Teichoic acid biosynthesis - Brenneria rubrifaciens
KEGG pathway brb00552
Organism: Brenneria rubrifaciens (Prokaryotes > Bacteria > Enterobacteria > Brenneria)
Genes are placed on KEGG's reference pathway by orthology. The organism may not use every step.
Class: Metabolism > Glycan biosynthesis and metabolism

## Reactions
- di-trans,poly-cis-Undecaprenyl diphosphate => di-trans,poly-cis-Undecaprenyl phosphate. di-trans,poly-cis-Undecaprenyl diphosphate + H2O <=> di-trans,poly-cis-Undecaprenyl phosphate + Orthophosphate (R05627, EC 3.6.1.27). Catalysed by undecaprenyl-diphosphatase: EH207_13640.
- UDP-N-acetyl-D-glucosamine + di-trans,poly-cis-Undecaprenyl phosphate => N-Acetyl-alpha-D-glucosaminyl-diphospho-ditrans,octacis-undecaprenol. UDP-N-acetyl-D-glucosamine + di-trans,poly-cis-Undecaprenyl phosphate <=> N-Acetyl-alpha-D-glucosaminyl-diphospho-ditrans,octacis-undecaprenol + UMP (R12859, EC 2.7.8.33). Catalysed by UDP-GlcNAc:undecaprenyl-phosphate/decaprenyl-phosphate GlcNAc-1-phosphate transferase: wecA (EH207_05815), EH207_16175.
